D-ribose degradation in Xenorhabdus eapokensis

Class: Carbohydrate metabolism. Proteins placed by automatic annotation (unreviewed entries).

Sub-pathway: D-ribose 5-phosphate from beta-D-ribopyranose
Step 2 of 2: ribokinase (EC 2.7.1.15). Genes: rbsK (Xedl_03811, A0A1Q5TEM6)
  D-ribose + ATP = D-ribose 5-phosphate + ADP + H(+) [RHEA:13697]
